L-homocysteine biosynthesis in Brevibacillus invocatus

Class: Amino-acid biosynthesis. Proteins placed by automatic annotation (unreviewed entries).

Sub-pathway: L-homocysteine from S-adenosyl-L-homocysteine
Step 1 of 1: adenosylhomocysteinase (EC 3.13.2.1). Genes: ahcY (EDM52_03835, A0A3M8CJX8)
  S-adenosyl-L-homocysteine + H2O = L-homocysteine + adenosine [RHEA:21708]
